Pathway: Pyrimidine metabolism - Pseudomonas wayambapalatensis
KEGG pathway pwy00240
Organism: Pseudomonas wayambapalatensis (Prokaryotes > Bacteria > other Gammaproteobacteria > Pseudomonas)
Projected from a reference pathway through KEGG orthologs, so not all of it need apply to this organism.
Class: Metabolism > Nucleotide metabolism

## Pyrimidine degradation, uracil => beta-alanine, thymine => 3-aminoisobutanoate (module M00046, complete in this genome)
1. Uracil <=> 5,6-Dihydrouracil. 5,6-Dihydrouracil + NAD+ <=> Uracil + NADH + H+ (R00977, EC 1.3.1.1). Catalysed by dihydropyrimidine dehydrogenase (NAD+) subunit PreT: HU734_009885; dihydropyrimidine dehydrogenase (NAD+) subunit PreA: preA (HU734_009880).
2. 5,6-Dihydrouracil <=> 3-Ureidopropionate. 5,6-Dihydrouracil + H2O <=> 3-Ureidopropionate (R02269, EC 3.5.2.2). Catalysed by dihydropyrimidinase: hydA (HU734_009890).
3. 3-Ureidopropionate => beta-Alanine. 3-Ureidopropionate + H2O <=> beta-Alanine + CO2 + Ammonia (R00905, EC 3.5.1.6). Catalysed by beta-ureidopropionase / N-carbamoyl-L-amino-acid hydrolase: HU734_009900, HU734_011960, HU734_022100.
4. New starting compound: Thymine <=> (R)-5,6-Dihydrothymine. (R)-5,6-Dihydrothymine + NAD+ <=> Thymine + NADH + H+ (R11026, EC 1.3.1.1). Catalysed by dihydropyrimidine dehydrogenase (NAD+) subunit PreT: HU734_009885; dihydropyrimidine dehydrogenase (NAD+) subunit PreA: preA.
5. (R)-5,6-Dihydrothymine <=> (R)-3-Ureidoisobutyrate. (R)-5,6-Dihydrothymine + H2O <=> (R)-3-Ureidoisobutyrate (R03055, EC 3.5.2.2). Catalysed by dihydropyrimidinase: hydA.
6. (R)-3-Ureidoisobutyrate => (R)-3-Amino-2-methylpropanoate. (R)-3-Ureidoisobutyrate + H2O <=> (R)-3-Amino-2-methylpropanoate + CO2 + Ammonia (R04666, EC 3.5.1.6). Catalysed by beta-ureidopropionase / N-carbamoyl-L-amino-acid hydrolase: HU734_009900, HU734_011960, HU734_022100.

## Pyrimidine deoxyribonucleotide biosynthesis, UDP => dTTP (module M00938, complete in this genome)
1. UDP => dUDP. dUDP + Thioredoxin disulfide + H2O <=> Thioredoxin + UDP (R02018, EC 1.17.4.1). Catalysed by ribonucleoside-diphosphate reductase alpha chain: HU734_019310; ribonucleoside-diphosphate reductase beta chain: HU734_019315.
2. dUDP <=> dUTP. ATP + dUDP <=> ADP + dUTP (R02331, EC 2.7.4.6). Catalysed by nucleoside-diphosphate kinase: ndk (HU734_005195).
3. dUTP => dUMP. dUTP + H2O <=> dUMP + Diphosphate (R02100, EC 3.6.1.23). Catalysed by dUTP diphosphatase: dut (HU734_000310).
4. dUMP => dTMP. dUMP + 5,10-Methylenetetrahydrofolate <=> Dihydrofolate + dTMP (R02101, EC 2.1.1.45). Catalysed by thymidylate synthase: HU734_001910.
5. dTMP => dTDP. ATP + dTMP <=> ADP + dTDP (R02094, EC 2.7.4.9). Catalysed by dTMP kinase: tmk (HU734_018190).
6. dTDP <=> dTTP. ATP + dTDP <=> ADP + dTTP (R02093, EC 2.7.4.6). Catalysed by nucleoside-diphosphate kinase: ndk.

## Pyrimidine ribonucleotide biosynthesis, UMP => UDP/UTP,CDP/CTP (module M00052, complete in this genome)
1. UMP <=> UDP. ATP + UMP <=> ADP + UDP (R00158, EC 2.7.4.22). Catalysed by uridylate kinase: pyrH (HU734_006420).
2. UDP <=> UTP. ATP + UDP <=> ADP + UTP (R00156, EC 2.7.4.6). Catalysed by nucleoside-diphosphate kinase: ndk.
3. UTP => CTP. ATP + UTP + Ammonia <=> ADP + Orthophosphate + CTP (R00571, EC 6.3.4.2). Catalysed by CTP synthase: HU734_006500. Alternatively: ATP + UTP + L-Glutamine + H2O <=> ADP + Orthophosphate + CTP + L-Glutamate (R00573, EC 6.3.4.2). Catalysed by CTP synthase: HU734_006500.
4. CTP <=> CDP. ATP + CDP <=> ADP + CTP (R00570, EC 2.7.4.6). Catalysed by nucleoside-diphosphate kinase: ndk.

## Deoxyribonucleotide biosynthesis, ADP/GDP/CDP/UDP => dATP/dGTP/dCTP/dUTP (module M00053, complete in this genome)
1. ADP => dADP. dADP + Thioredoxin disulfide + H2O <=> Thioredoxin + ADP (R02017, EC 1.17.4.1). Catalysed by ribonucleoside-diphosphate reductase alpha chain: HU734_019310; ribonucleoside-diphosphate reductase beta chain: HU734_019315.
2. dADP => dATP. ATP + dADP <=> ADP + dATP (R01137, EC 2.7.4.6). Catalysed by nucleoside-diphosphate kinase: ndk.
3. New starting compound: GDP => dGDP. dGDP + Thioredoxin disulfide + H2O <=> GDP + Thioredoxin (R02019, EC 1.17.4.1). Catalysed by ribonucleoside-diphosphate reductase alpha chain: HU734_019310; ribonucleoside-diphosphate reductase beta chain: HU734_019315.
4. dGDP => dGTP. ATP + dGDP <=> ADP + dGTP (R01857, EC 2.7.4.6). Catalysed by nucleoside-diphosphate kinase: ndk.
5. New starting compound: CDP => dCDP. dCDP + Thioredoxin disulfide + H2O <=> Thioredoxin + CDP (R02024, EC 1.17.4.1). Catalysed by ribonucleoside-diphosphate reductase alpha chain: HU734_019310; ribonucleoside-diphosphate reductase beta chain: HU734_019315.
6. dCDP <=> dCTP. ATP + dCDP <=> ADP + dCTP (R02326, EC 2.7.4.6). Catalysed by nucleoside-diphosphate kinase: ndk.
7. New starting compound: UDP => dUDP. Reaction R02018 (HU734_019310, HU734_019315), as in step 1 of module M00938.
8. dUDP <=> dUTP. Reaction R02331 (ndk), as in step 2 of module M00938.

## De novo pyrimidine biosynthesis, glutamine (+ PRPP) => UMP (module M00051, partly present)
1. L-Glutamine => Carbamoyl phosphate. 2 ATP + L-Glutamine + HCO3- + H2O <=> 2 ADP + Orthophosphate + L-Glutamate + Carbamoyl phosphate (R00575, EC 6.3.5.5). Catalysed by carbamoyl-phosphate synthase large subunit: carB (HU734_022470); carbamoyl-phosphate synthase small subunit: carA (HU734_022475).
2. Carbamoyl phosphate => N-Carbamoyl-L-aspartate. Carbamoyl phosphate + L-Aspartate <=> Orthophosphate + N-Carbamoyl-L-aspartate (R01397, EC 2.1.3.2). Catalysed by aspartate carbamoyltransferase catalytic subunit: HU734_002950.
3. N-Carbamoyl-L-aspartate <=> (S)-Dihydroorotate. (S)-Dihydroorotate + H2O <=> N-Carbamoyl-L-aspartate (R01993, EC 3.5.2.3). Catalysed by dihydroorotase: HU734_002945, HU734_013405, pyrC (HU734_019775).
4. (S)-Dihydroorotate <=> Orotate. (S)-Dihydroorotate + Quinone <=> Orotate + Hydroquinone (R01868, EC 1.3.5.2). Catalysed by dihydroorotate dehydrogenase: HU734_017500.
5. Orotate + 5-Phospho-alpha-D-ribose 1-diphosphate <=> Orotidine 5'-phosphate. Orotidine 5'-phosphate + Diphosphate <=> Orotate + 5-Phospho-alpha-D-ribose 1-diphosphate (R01870, EC 2.4.2.10). Catalysed by orotate phosphoribosyltransferase: pyrE (HU734_000340).
6. Orotidine 5'-phosphate => UMP. Orotidine 5'-phosphate <=> UMP + CO2 (R00965, EC 4.1.1.23). Catalysed by orotidine-5'-phosphate decarboxylase: pyrF (HU734_007860).

## Further reactions
  Uracil => UMP. UMP + Diphosphate <=> Uracil + 5-Phospho-alpha-D-ribose 1-diphosphate (R00966, EC 2.4.2.9). Catalysed by uracil phosphoribosyltransferase: upp (HU734_021720); pyrimidine operon attenuation protein / uracil phosphoribosyltransferase: pyrR (HU734_002955).
  UMP => Uridine. UMP + H2O <=> Uridine + Orthophosphate (R00963, EC 3.1.3.5). Catalysed by 5'-nucleotidase: HU734_010975; 5'/3'-nucleotidase: surE (HU734_006550).
  UMP => Uracil. UMP + H2O <=> Uracil + D-Ribose 5-phosphate (R12955, EC 3.2.2.10). Catalysed by pyrimidine/purine-5'-nucleotide nucleosidase: ppnN (HU734_012780).
  Uridine <=> Uracil. Uridine + Orthophosphate <=> Uracil + alpha-D-Ribose 1-phosphate (R01876, EC 2.4.2.2). Catalysed by purine/pyrimidine-nucleoside phosphorylase: HU734_008930.
  dUMP => dUDP. ATP + dUMP <=> ADP + dUDP (R02098, EC 2.7.4.9). Catalysed by dTMP kinase: tmk.
  dUMP => Deoxyuridine. dUMP + H2O <=> Deoxyuridine + Orthophosphate (R02102, EC 3.1.3.5). Catalysed by 5'-nucleotidase: HU734_010975; 5'/3'-nucleotidase: surE.
  dTMP => Thymidine. dTMP + H2O <=> Thymidine + Orthophosphate (R01569, EC 3.1.3.5). Catalysed by 5'-nucleotidase: HU734_010975; 5'/3'-nucleotidase: surE.
  dTMP => Thymine. dTMP + H2O <=> Thymine + 2-Deoxy-D-ribose 1-phosphate (R12956, EC 3.2.2.10). Catalysed by pyrimidine/purine-5'-nucleotide nucleosidase: ppnN.
  Thymidine <=> Thymine + 2-Deoxy-D-ribose 1-phosphate. Thymidine + Orthophosphate <=> Thymine + 2-Deoxy-D-ribose 1-phosphate (R01570, EC 2.4.2.2). Catalysed by purine/pyrimidine-nucleoside phosphorylase: HU734_008930.
  dTTP => dTMP. dTTP + H2O <=> dTMP + Diphosphate (R11323, EC 3.6.1.9, 3.6.1.-). Catalysed by nucleoside triphosphate diphosphatase: mazG (HU734_019180); nucleoside triphosphate pyrophosphatase: HU734_021060.
  UTP => UMP. UTP + H2O <=> UMP + Diphosphate (R00662, EC 3.6.1.9, 3.6.1.-). Catalysed by nucleoside triphosphate diphosphatase: mazG; nucleoside triphosphate pyrophosphatase: HU734_021060; UTP pyrophosphatase: HU734_003195.
  CTP => CMP. CTP + H2O <=> CMP + Diphosphate (R00515, EC 3.6.1.9, 3.6.1.-). Catalysed by nucleoside triphosphate diphosphatase: mazG; nucleoside triphosphate pyrophosphatase: HU734_021060.
  CMP => Cytosine. CMP + H2O <=> Cytosine + D-Ribose 5-phosphate (R00510, EC 3.2.2.10). Catalysed by pyrimidine/purine-5'-nucleotide nucleosidase: ppnN.
  Cytosine => Uracil. Cytosine + H2O <=> Uracil + Ammonia (R00974, EC 3.5.4.1). Catalysed by cytosine/creatinine deaminase: codA (HU734_010990).
  Cytosine <=> Cytidine. Cytidine + Orthophosphate <=> Cytosine + alpha-D-Ribose 1-phosphate (R02296, EC 2.4.2.2). Catalysed by purine/pyrimidine-nucleoside phosphorylase: HU734_008930.
  CMP => Cytidine. CMP + H2O <=> Cytidine + Orthophosphate (R00511, EC 3.1.3.5). Catalysed by 5'-nucleotidase: HU734_010975; 5'/3'-nucleotidase: surE.
  CMP <=> CDP. ATP + CMP <=> ADP + CDP (R00512, EC 2.7.4.25). Catalysed by CMP/dCMP kinase: cmk (HU734_007665).
  dCMP => Deoxycytidine. dCMP + H2O <=> Deoxycytidine + Orthophosphate (R01664, EC 3.1.3.5). Catalysed by 5'-nucleotidase: HU734_010975; 5'/3'-nucleotidase: surE.
  dCMP <=> dCDP. ATP + dCMP <=> ADP + dCDP (R01665, EC 2.7.4.25). Catalysed by CMP/dCMP kinase: cmk.
  2'-Deoxy-5-hydroxymethylcytidine-5'-diphosphate => 2'-Deoxy-5-hydroxymethylcytidine-5'-triphosphate. 2'-Deoxy-5-hydroxymethylcytidine-5'-diphosphate + ATP <=> 2'-Deoxy-5-hydroxymethylcytidine-5'-triphosphate + ADP (R00139, EC 2.7.4.6). Catalysed by nucleoside-diphosphate kinase: ndk.
  dCTP => dUTP. dCTP + H2O <=> dUTP + Ammonia (R02325, EC 3.5.4.13). Catalysed by dCTP deaminase: dcd (HU734_019700).
  5-Methylcytosine => Thymine. 5-Methylcytosine + H2O <=> Thymine + Ammonia (R01411, EC 3.5.4.1). Catalysed by cytosine/creatinine deaminase: codA.
  3'-UMP => Uridine. 3'-UMP + H2O <=> Uridine + Orthophosphate (R01877, EC 3.1.3.6). Catalysed by 5'/3'-nucleotidase: surE.
  3'-CMP => Cytidine. 3'-CMP + H2O <=> Cytidine + Orthophosphate (R02370, EC 3.1.3.6). Catalysed by 5'/3'-nucleotidase: surE.

## Modules complete in this genome
  Pyrimidine degradation, uracil => beta-alanine, thymine => 3-aminoisobutanoate (M00046)
  Pyrimidine ribonucleotide biosynthesis, UMP => UDP/UTP,CDP/CTP (M00052)
  Deoxyribonucleotide biosynthesis, ADP/GDP/CDP/UDP => dATP/dGTP/dCTP/dUTP (M00053)
  Pyrimidine deoxyribonucleotide biosynthesis, UDP => dTTP (M00938)
